Acetyl-CoA biosynthesis in Psychrobacillus glaciei

Class: Metabolic intermediate biosynthesis. Proteins placed by automatic annotation (unreviewed entries).

Sub-pathway: acetyl-CoA from acetate
Step 1 of 2: acetate kinase (EC 2.7.2.1). Genes: ackA (PB01_13130, A0A5J6SP56)
  acetate + ATP = acetyl phosphate + ADP [RHEA:11352]
